One subsystem of 2596942.3 (emmamglass/ProbioticsAndWomensHealth), a genome-scale metabolic model of Enorma shizhengliae: 14 reactions and 18 genes.
The model file names no subsystems; reactions are grouped by the subsystem or pathway that their identifiers have in BiGG, VMH, KEGG or MetaCyc, so a group may be only a fragment of its pathway.
The model names genes by KEGG entries, such as pcat:Pcatena_02010. These are probably homologs, not this organism's own genes.

reaction | equation | compartment | EC | gene rule | PMID
Lactate Racemase | L-Lactate ⇌ D-Lactate | cytosol | 5.1.2.1 | pcat:Pcatena_02010 | -
Glyoxalase Ii | (R)-S-Lactoylglutathione + H2O ⇌ GSH + H+ + D-Lactate | cytosol | 3.1.2.6 | hch:HCH_02525 or caer:CSV91_00715 | -
(R)-S-Lactoylglutathione methylglyoxal-lyase (isomerizing) | (R)-S-Lactoylglutathione ⇌ 2-Oxopropanal + GSH | cytosol | 4.4.1.5 | apv:Apar_0760 | -
D-Lactate Dehydrogenase | NAD + D-Lactate ⇌ NADH + Pyruvate + H+ | cytosol | 1.1.1.28 | cac:CA_C2691 or cac:CA_C1543 | -
L-Lactate Dehydrogenase (Ferricytochrome) | 2 Cytochrome c3+ + L-Lactate ⇌ 2 Cytochrome c2+ + Pyruvate + 2 H+ | cytosol | 1.1.2.3 | spiu:SPICUR_03650 | -
Pyruvate:oxygen 2-oxidoreductase (phosphorylating) | O2 + Phosphate + Pyruvate + H+ → Acetylphosphate + H2O2 + CO2 | cytosol | 1.2.3.3 | vbs:EGM51_17555 | -
Acylphosphatase | H2O + Acetylphosphate → Phosphate + Acetate + H+ | cytosol | 3.6.1.7 | pecq:AD017_30410 or cgo:Corgl_1290 | -
'malic' enzyme | NAD + L-Malate ⇌ NADH + CO2 + Pyruvate | cytosol | 1.1.1.38, 1.1.1.39 | bpro:PMF13cell1_01145 | -
NTP:pyruvate O2-phosphotransferase | NTP + Pyruvate ⇌ NDP + Phosphoenolpyruvate + H+ | cytosol | 2.7.1.40 | cgo:Corgl_0320 | -
Phosphoenolpyruvate Carboxylase | H2O + CO2 + Phosphoenolpyruvate ⇌ Phosphate + Oxaloacetate + H+ | cytosol | 4.1.1.31 | ele:Elen_2973 | -
Oxaloacetate Carboxy-Lyase (Pyruvate-Forming) | Oxaloacetate + H+ → CO2 + Pyruvate | cytosol | 1.1.1.38, 1.1.1.40, 4.1.1.112 | vpi:BW732_10160 | -
Pyruvate Formate Lyase | CoA + Pyruvate ⇌ Acetyl-CoA + Formate | cytosol | 2.3.1.54 | cgo:Corgl_1576 or caer:CSV91_06015 | -
Ppdk | ATP + Phosphate + Pyruvate → PPi + AMP + Phosphoenolpyruvate + 2 H+ | cytosol | 2.7.9.1 | cgo:Corgl_0876 | -
(R)-Lactate:ferricytochrome-c 2-oxidoreductase | 2 Cytochrome c3+ + D-Lactate ⇌ Pyruvate + 2 H+ + 2 Cytochrome c2+ | cytosol | 1.1.2.4 | pcat:Pcatena_02620 | -

Genes: pcat:Pcatena_02010, vpi:BW732_10160, spiu:SPICUR_03650, vbs:EGM51_17555, hch:HCH_02525, caer:CSV91_00715, cac:CA_C2691, cac:CA_C1543, ele:Elen_2973, pecq:AD017_30410, cgo:Corgl_1290, bpro:PMF13cell1_01145, cgo:Corgl_0320, cgo:Corgl_1576, caer:CSV91_06015, cgo:Corgl_0876, apv:Apar_0760, pcat:Pcatena_02620

Subsystem: Pyruvate metabolism